Organism: Chlamydomonas reinhardtii
Source: MapMan bin assignment (PLAZA 5.0)

Genes assigned to this bin (3):
- CHLRE_06g278451v5 (uncharacterized protein)
- CHLRE_06g252300v5 (uncharacterized protein)
- CHLRE_05g241750v5 (uncharacterized protein)

MapMan bin: Cellular respiration > pyruvate oxidation > mitochondrial pyruvate dehydrogenase complex > regulation > pyruvate dehydrogenase kinase
Identifier: 2.2.1.4.1
Parent bin: Cellular respiration > pyruvate oxidation > mitochondrial pyruvate dehydrogenase complex > regulation
